Organism: Setaria italica
Source: MapMan bin assignment (PLAZA 5.0)

Genes assigned to this bin (2):
- Seita.4G236000
- Seita.4G236100

MapMan bin: Clade-specific metabolism > Brassicaceae > glucosinolate biosynthesis > benzenic and indolic core structure > tryptophan N-monooxygenase
Identifier: 30.1.1.6.2
Parent bin: Clade-specific metabolism > Brassicaceae > glucosinolate biosynthesis > benzenic and indolic core structure
